A KEGG organism pathway
Organism: Acidianus manzaensis (Prokaryotes > Archaea > Thermoproteota > Acidianus)
Projected from a reference pathway through KEGG orthologs, so not all of it need apply to this organism.

[Genes]
B6F84_03395: peptide chain release factor 1 [K03265]
B6F84_06780: mRNA surveillance protein pelota [K06965]

Name of this pathway: mRNA surveillance pathway - Acidianus manzaensis
KEGG pathway aman03015
Class: Genetic Information Processing > Translation

The mRNA surveillance pathway is a quality control mechanism that detects and degrades abnormal mRNAs. These pathways include nonsense-mediated mRNA decay (NMD), nonstop mRNA decay (NSD), and no-go decay (NGD). NMD is a mechanism that eliminates mRNAs containing premature translation-termination codons (PTCs). In vertebrates, PTCs trigger efficient NMD when located upstream of an exon junction complex (EJC). Upf3, together with Upf1 and Upf2, may signal the presence of the PTC to the 5'end of the transcript, resulting in decapping and rapid exonucleolytic digestion of the mRNA. In the NSD pathway, which targets mRNAs lacking termination codons, the ribosome is believed to translate through the 3' untranslated region and stall at the end of the poly(A) tail. NSD involves an eRF3-like protein, Ski7p, which is hypothesized to bind the empty A site of the ribosome and recruit the exosome to degrade the mRNA from the 3' end. NGD targets mRNAs with stalls in translation elongation for endonucleolytic cleavage in a process involving the Dom34 and Hbs1 proteins.
